Organism: Bartonella melophagi K-2C. Proteins placed by automatic annotation (unreviewed entries).

Sub-pathway: phosphatidylethanolamine from CDP-diacylglycerol
Step 2 of 2: phosphatidylserine decarboxylase (EC 4.1.1.65). Genes: psd (ME3_00863, J0ZMT0)
  a 1,2-diacyl-sn-glycero-3-phospho-L-serine + H(+) = a 1,2-diacyl-sn-glycero-3-phosphoethanolamine + CO2 [RHEA:20828]

Pathway: phosphatidylethanolamine biosynthesis (phospholipid metabolism) in Bartonella melophagi K-2C.
